5-phospho-alpha-D-ribose 1-diphosphate biosynthesis in Streptomyces dioscori

Class: Metabolic intermediate biosynthesis. Proteins placed by automatic annotation (unreviewed entries).

Sub-pathway: 5-phospho-alpha-D-ribose 1-diphosphate from D-ribose 5-phosphate (route I)
Step 1 of 1: ribose-phosphate diphosphokinase (EC 2.7.6.1). Genes: prs (C6Y14_07005, A0A2P8QCZ2)
  D-ribose 5-phosphate + ATP = 5-phospho-alpha-D-ribose 1-diphosphate + AMP + H(+) [RHEA:15609]
